Protein homeostasis > proteolysis > cysteine-type peptidase activities > C50-class protease separase (AESP)
Gossypium hirsutum, MapMan bin assignment (PLAZA 5.0)

Identifier: 19.4.1.6
Parent bin: Protein homeostasis > proteolysis > cysteine-type peptidase activities

Genes assigned to this bin (2):
- Gohir.A01G176651
- Gohir.D01G167432
